Pathway: Amino sugar and nucleotide sugar metabolism - Candidatus Pelagibacter ubique
KEGG pathway pub00520
Organism: Candidatus Pelagibacter ubique (Prokaryotes > Bacteria > Alphaproteobacteria > Pelagibacter)
Derived from the reference map by orthology, which does not show that the pathway is active here.
Only part of this genome's gene assignments is listed here.
Class: Metabolism > Glycan biosynthesis and metabolism

UDP-MurNAc biosynthesis, Fru-6P => UDP-MurNAc (module M00995, complete in this genome):
1. D-Fructose 6-phosphate => D-Glucosamine 6-phosphate. L-Glutamine + D-Fructose 6-phosphate <=> L-Glutamate + D-Glucosamine 6-phosphate (R00768, EC 2.6.1.16). Catalysed by glutamine---fructose-6-phosphate transaminase (isomerizing): glmS (SAR11_1151).
2. D-Glucosamine 6-phosphate <=> alpha-D-Glucosamine 1-phosphate. alpha-D-Glucosamine 1-phosphate <=> D-Glucosamine 6-phosphate (R02060, EC 5.4.2.10). Catalysed by phosphoglucosamine mutase: mrsA (SAR11_0603).
3. alpha-D-Glucosamine 1-phosphate => N-Acetyl-alpha-D-glucosamine 1-phosphate. Acetyl-CoA + alpha-D-Glucosamine 1-phosphate <=> CoA + N-Acetyl-alpha-D-glucosamine 1-phosphate (R05332, EC 2.3.1.157). Catalysed by bifunctional UDP-N-acetylglucosamine pyrophosphorylase / glucosamine-1-phosphate N-acetyltransferase: glmU (SAR11_1152).
4. N-Acetyl-alpha-D-glucosamine 1-phosphate => UDP-N-acetyl-alpha-D-glucosamine. UTP + N-Acetyl-alpha-D-glucosamine 1-phosphate <=> Diphosphate + UDP-N-acetyl-alpha-D-glucosamine (R00416, EC 2.7.7.23). Catalysed by bifunctional UDP-N-acetylglucosamine pyrophosphorylase / glucosamine-1-phosphate N-acetyltransferase: glmU.
5. UDP-N-acetyl-alpha-D-glucosamine => UDP-N-acetyl-3-(1-carboxyvinyl)-D-glucosamine. Phosphoenolpyruvate + UDP-N-acetyl-alpha-D-glucosamine <=> UDP-N-acetyl-3-(1-carboxyvinyl)-D-glucosamine + Orthophosphate (R00660, EC 2.5.1.7). Catalysed by UDP-N-acetylglucosamine 1-carboxyvinyltransferase: murA (SAR11_0473).
6. UDP-N-acetyl-3-(1-carboxyvinyl)-D-glucosamine => UDP-N-acetylmuramate. UDP-N-acetylmuramate + NAD+ <=> UDP-N-acetyl-3-(1-carboxyvinyl)-D-glucosamine + NADH + H+ (R03191, EC 1.3.1.98). Catalysed by UDP-N-acetylmuramate dehydrogenase: murB (SAR11_0022). Alternatively: UDP-N-acetylmuramate + NADP+ <=> UDP-N-acetyl-3-(1-carboxyvinyl)-D-glucosamine + NADPH + H+ (R03192, EC 1.3.1.98). Catalysed by UDP-N-acetylmuramate dehydrogenase: murB.

UDP-MurNAc biosynthesis, anhMurNAc => UDP-MurNAc (module M00996, partly present):
1. 1,6-Anhydro-N-acetyl-beta-muramate => N-Acetylmuramic acid 6-phosphate. ATP + 1,6-Anhydro-N-acetyl-beta-muramate + H2O <=> ADP + N-Acetylmuramic acid 6-phosphate (R12755, EC 2.7.1.170). Catalysed by anhydro-N-acetylmuramic acid kinase: SAR11_0736.
2. N-Acetylmuramic acid 6-phosphate => N-Acetylmuramate. Reaction R11785.
3. N-Acetylmuramate => N-Acetylmuramic acid alpha-1-phosphate. N-Acetylmuramate + ATP <=> N-Acetylmuramic acid alpha-1-phosphate + ADP (R11024, EC 2.7.1.221). Catalysed by N-acetylmuramate 1-kinase: SAR11_0195.
4. N-Acetylmuramic acid alpha-1-phosphate => UDP-N-acetylmuramate. N-Acetylmuramic acid alpha-1-phosphate + UTP <=> UDP-N-acetylmuramate + Diphosphate (R11025, EC 2.7.7.99). Catalysed by N-acetyl-alpha-D-muramate 1-phosphate uridylyltransferase: SAR11_0194.

UDP-Glc biosynthesis, Glc => UDP-Glc (module M00549, partly present):
1. alpha-D-Glucose => alpha-D-Glucose 6-phosphate. Reaction R01786 or R02189.
2. alpha-D-Glucose 6-phosphate <=> D-Glucose 1-phosphate. D-Glucose 1-phosphate <=> alpha-D-Glucose 6-phosphate (R00959, EC 5.4.2.2). Catalysed by phosphomannomutase / phosphoglucomutase: manB (SAR11_1160).
3. D-Glucose 1-phosphate <=> UDP-glucose. UTP + D-Glucose 1-phosphate <=> Diphosphate + UDP-glucose (R00289, EC 2.7.7.9). Catalysed by UTP--glucose-1-phosphate uridylyltransferase: galU (SAR11_1087).

GDP-Man biosynthesis, Man => GDP-Man (module M01015, partly present):
1. D-Mannose => D-Mannose 6-phosphate. Reaction R01326.
2. D-Mannose 6-phosphate <=> D-Mannose 1-phosphate (R01818, EC 5.4.2.8). Catalysed by phosphomannomutase / phosphoglucomutase: manB.
3. D-Mannose 1-phosphate <=> GDP-mannose. GTP + D-Mannose 1-phosphate <=> Diphosphate + GDP-mannose (R00885, EC 2.7.7.13). Catalysed by mannose-1-phosphate guanylyltransferase: manC (SAR11_0962).

Further reactions:
- UDP-glucose => UDP-glucuronate. UDP-glucose + H2O + 2 NAD+ <=> UDP-glucuronate + 2 NADH + 2 H+ (R00286, EC 1.1.1.22). Catalysed by UDPglucose 6-dehydrogenase: ugd (SAR11_1086).
- UDP-glucose <=> UDP-alpha-D-galactose (R00291, EC 5.1.3.2). Catalysed by UDP-glucose 4-epimerase: galE (SAR11_0569), rfaD (SAR11_0572).
- N-Acetyl-D-glucosamine => N-Acetyl-alpha-D-glucosamine 1-phosphate. N-Acetyl-D-glucosamine + ATP <=> N-Acetyl-alpha-D-glucosamine 1-phosphate + ADP (R08968, EC 2.7.1.162, 2.7.1.-). Catalysed by N-acetylmuramate 1-kinase: SAR11_0195.
- Chitobiose => N-Acetyl-D-glucosamine. Chitobiose + H2O <=> 2 N-Acetyl-D-glucosamine (R00022, EC 3.2.1.52). Catalysed by beta-N-acetylhexosaminidase: SAR11_0972.
- alpha-D-Glucose 6-phosphate <=> beta-D-Fructose 6-phosphate (R02740, EC 5.3.1.9). Catalysed by glucose-6-phosphate isomerase: pgi (SAR11_0155).
- alpha-D-Glucose 6-phosphate <=> D-Fructose 6-phosphate (R13199, EC 5.3.1.9). Catalysed by glucose-6-phosphate isomerase: pgi.
- D-Fructose => D-Fructose 6-phosphate. ATP + D-Fructose <=> ADP + D-Fructose 6-phosphate (R00760, EC 2.7.1.4). Catalysed by fructokinase: yajF (SAR11_0768).

Modules complete in this genome:
- UDP-GlcNAc biosynthesis, prokaryotes, Fru-6P => UDP-GlcNAc (M00909)
- UDP-MurNAc biosynthesis, Fru-6P => UDP-MurNAc (M00995)
